TCA cycle, glyoxylate bypass in Caldalkalibacillus thermarum TA2.A1

Genome GCF_019856495.1 (Bacilli); 2 of 2 orthologous groups present.

- AceA, Isocitrate lyase (COG2224; EC 4.1.3.1): HUR95_RS02165 (WP_222822896.1, 428 aa)
- AceB, Malate synthase (COG2225; EC 2.3.3.9): HUR95_RS10240 (WP_007505561.1, 535 aa)
